2763668.3 (emmamglass/ProbioticsAndWomensHealth): Vitamin B6 metabolism
Organism: Jutongia huaianensis
4 reactions and 3 genes.
The model file names no subsystems; reactions are grouped by the subsystem or pathway that their identifiers have in BiGG, VMH, KEGG or MetaCyc, so a group may be only a fragment of its pathway.
Gene identifiers with a prefix, such as rhj:HZY79_12550, appear to be sequence matches in KEGG and can belong to other species.

1. NAD-dependent threonine 4-phosphate dehydrogenase (rxn03951_c), EC 1.1.1.262
   4-(Phosphonooxy)-threonine + NAD <=> 2-Amino-3-oxo-4-phosphonooxybutyrate + NADH + H+  (cytosol)
   Genes: rhj:HZY79_12550

2. rxn05116 (rxn05116_c)
   H+ + 2-Amino-3-oxo-4-phosphonooxybutyrate => 3-Amino-2-oxopropyl phosphate + CO2  (cytosol)
   Genes: rhj:HZY79_12550

3. O-Phospho-4-hydroxy-L-threonine:2-oxoglutarate aminotransferase (rxn03445_c), EC 2.6.1.52
   4-(Phosphonooxy)-threonine + 2-Oxoglutarate <=> 2-Oxo-3-hydroxy-4-phosphobutanoate + L-Glutamate  (cytosol)
   Genes: rix:RO1_05300

4. O-Phospho-4-hydroxy-L-threonine phospho-lyase (adding water) (rxn03446_c), EC 4.2.3.1
   H2O + 4-(Phosphonooxy)-threonine => 4-Hydroxy-L-threonine + Phosphate  (cytosol)
   Genes: acel:acsn021_09320